NONO
Organism: Homo sapiens

Predicted complexes listed under this subunit:
- NONO, PSPC1, ORC6 [hu.MAP3]
- NONO, DDX42, PSPC1, ORC6 [hu.MAP3]
- NONO, PSPC1, XRN2, CDKN2AIP [hu.MAP2]
- RALB, SCARB2, NONO, SLK [Havugimana2012]